Organism: Brevibacillus centrosporus. Proteins placed by automatic annotation (unreviewed entries).

Sub-pathway: ppGpp from GTP
Step 1 of 2: GTP diphosphokinase (EC 2.7.6.5). Genes: SAMN05518846_108203 (A0A1I3WM91)
  GTP + ATP = guanosine 3'-diphosphate 5'-triphosphate + AMP [RHEA:22088]

Not placed at a step:
Other members. Genes: SAMN05518846_10712 (A0A1I3VHL3), SAMN05518846_12412 (A0A1I4DIU9)

Pathway: ppGpp biosynthesis (purine metabolism) in Brevibacillus centrosporus.
